A KEGG organism pathway
Organism: Brevundimonas vitis (Prokaryotes > Bacteria > Alphaproteobacteria > Brevundimonas)
Genes are placed on KEGG's reference pathway by orthology. The organism may not use every step.

## Reaction sequence 1
Step 1: UDP-glucose => UDP-glucuronate. UDP-glucose + H2O + 2 NAD+ <=> UDP-glucuronate + 2 NADH + 2 H+ (R00286, EC 1.1.1.22). Catalysed by UDPglucose 6-dehydrogenase: JIP62_13015.
Step 2: UDP-glucuronate <=> UDP-D-galacturonate (R01385, EC 5.1.3.6). Catalysed by UDP-glucuronate 4-epimerase: JIP62_13040.

## Further reactions
L-Gulonate <=> L-Gulono-1,4-lactone. L-Gulono-1,4-lactone + H2O <=> L-Gulonate (R02933, EC 3.1.1.17). Catalysed by gluconolactonase: JIP62_11085.

The pathway described above: Ascorbate and aldarate metabolism - Brevundimonas vitis
KEGG pathway bvit00053
Class: Metabolism > Carbohydrate metabolism

## Modules complete in this genome
UDP-GlcA/GalA biosynthesis, UDP-Glc => UDP-GlcA => UDP-GalA (M00999)
